MapMan bin: Protein modification > protein folding > peptidyl-prolyl isomerase (Parvulin)
Species: Trochodendron aralioides
Database: MapMan bin assignment (PLAZA 5.0)
Identifier: 18.13.4
Parent bin: Protein modification > protein folding

Genes assigned to this bin (8):
- TAR365G0307
- TAR376G0878
- TAR381G1630
- TAR496G0002
- TAR623G0610
- TAR625G0006
- TAR628G0680
- TAR629G0341
